Carubv10019353m.g targets
Capsella rubella, PlantRegMap

Method: promoter scan with the factor's binding motif, no further support

Genes with the motif in their promoter (531):
Carubv10014229m.g, Carubv10003536m.g, Carubv10002199m.g, Carubv10008384m.g, Carubv10011449m.g, Carubv10002425m.g, Carubv10024531m.g, Carubv10028480m.g, Carubv10022327m.g, Carubv10015688m.g, Carubv10015929m.g, Carubv10018321m.g, Carubv10002124m.g, Carubv10008406m.g, Carubv10005715m.g, Carubv10010032m.g, Carubv10003611m.g, Carubv10027154m.g, Carubv10009865m.g, Carubv10023715m.g, Carubv10025013m.g, Carubv10017099m.g, Carubv10010808m.g, Carubv10011273m.g, Carubv10000511m.g,
Carubv10008963m.g, Carubv10007009m.g, Carubv10008957m.g, Carubv10027677m.g, Carubv10022267m.g, Carubv10017360m.g, Carubv10015460m.g, Carubv10003579m.g, Carubv10009026m.g, Carubv10008496m.g, Carubv10010292m.g, Carubv10016921m.g, Carubv10004368m.g, Carubv10022262m.g, Carubv10009771m.g, Carubv10024374m.g, Carubv10005477m.g, Carubv10004627m.g, Carubv10011485m.g, Carubv10015445m.g, Carubv10010942m.g, Carubv10026194m.g, Carubv10014936m.g, Carubv10018840m.g, Carubv10003624m.g,
Carubv10012512m.g, Carubv10019149m.g, Carubv10007299m.g, Carubv10020122m.g, Carubv10027030m.g, Carubv10015942m.g, Carubv10015540m.g, Carubv10012237m.g, Carubv10002963m.g, Carubv10011412m.g, Carubv10010846m.g, Carubv10014426m.g, Carubv10019516m.g, Carubv10027040m.g, Carubv10016188m.g, Carubv10015189m.g, Carubv10014827m.g, Carubv10018517m.g, Carubv10027610m.g, Carubv10015678m.g, Carubv10015094m.g, Carubv10013374m.g, Carubv10012697m.g, Carubv10012935m.g, Carubv10009965m.g,
Carubv10028587m.g, Carubv10012032m.g, Carubv10005992m.g, Carubv10020894m.g, Carubv10006158m.g, Carubv10015041m.g, Carubv10021313m.g, Carubv10004500m.g, Carubv10020580m.g, Carubv10021123m.g, Carubv10016286m.g, Carubv10015270m.g, Carubv10028095m.g, Carubv10000276m.g, Carubv10016143m.g, Carubv10002678m.g, Carubv10018574m.g, Carubv10022626m.g, Carubv10011442m.g, Carubv10027233m.g, Carubv10012502m.g, Carubv10018689m.g, Carubv10013667m.g, Carubv10014172m.g, Carubv10008584m.g,
Carubv10011821m.g, Carubv10004509m.g, Carubv10027901m.g, Carubv10020536m.g, Carubv10022120m.g, Carubv10009876m.g, Carubv10013468m.g, Carubv10007273m.g, Carubv10012081m.g, Carubv10006990m.g, Carubv10019658m.g, Carubv10009096m.g, Carubv10028680m.g, Carubv10028489m.g, Carubv10015287m.g, Carubv10003179m.g, Carubv10009944m.g, Carubv10008305m.g, Carubv10022829m.g, Carubv10006448m.g, Carubv10003384m.g, Carubv10024557m.g, Carubv10015131m.g, Carubv10019372m.g, Carubv10006345m.g,
Carubv10004256m.g, Carubv10022261m.g, Carubv10004855m.g, Carubv10016749m.g, Carubv10005387m.g, Carubv10008657m.g, Carubv10001094m.g, Carubv10012410m.g, Carubv10017490m.g, Carubv10015083m.g, Carubv10028468m.g, Carubv10004575m.g, Carubv10012349m.g, Carubv10014976m.g, Carubv10020902m.g, Carubv10015776m.g, Carubv10005864m.g, Carubv10019358m.g, Carubv10004333m.g, Carubv10028162m.g, Carubv10007164m.g, Carubv10007706m.g, Carubv10027328m.g, Carubv10021213m.g, Carubv10003976m.g,
Carubv10026888m.g, Carubv10028584m.g, Carubv10013474m.g, Carubv10027578m.g, Carubv10010353m.g, Carubv10022436m.g, Carubv10016226m.g, Carubv10018774m.g, Carubv10025322m.g, Carubv10002725m.g, Carubv10019362m.g, Carubv10011690m.g, Carubv10004966m.g, Carubv10018259m.g, Carubv10011466m.g, Carubv10009073m.g, Carubv10007600m.g, Carubv10006527m.g, Carubv10028443m.g, Carubv10021787m.g, Carubv10006914m.g, Carubv10011743m.g, Carubv10001008m.g, Carubv10021426m.g, Carubv10025106m.g,
Carubv10015195m.g, Carubv10005339m.g, Carubv10012423m.g, Carubv10005574m.g, Carubv10013568m.g, Carubv10006133m.g, Carubv10001061m.g, Carubv10005062m.g, Carubv10001911m.g, Carubv10025530m.g, Carubv10024567m.g, Carubv10013947m.g, Carubv10016579m.g, Carubv10025389m.g, Carubv10017311m.g, Carubv10000444m.g, Carubv10024860m.g, Carubv10002553m.g, Carubv10022191m.g, Carubv10016571m.g, Carubv10012526m.g, Carubv10017870m.g, Carubv10005917m.g, Carubv10021411m.g, Carubv10011425m.g,
Carubv10021387m.g, Carubv10014658m.g, Carubv10008705m.g, Carubv10016418m.g, Carubv10010308m.g, Carubv10015748m.g, Carubv10023082m.g, Carubv10023575m.g, Carubv10018700m.g, Carubv10024554m.g, Carubv10012542m.g, Carubv10018971m.g, Carubv10023891m.g, Carubv10014619m.g, Carubv10011831m.g, Carubv10006299m.g, Carubv10018339m.g, Carubv10013491m.g, Carubv10004018m.g, Carubv10016314m.g, Carubv10021112m.g, Carubv10016060m.g, Carubv10019278m.g, Carubv10008938m.g, Carubv10020471m.g,
Carubv10005112m.g, Carubv10018377m.g, Carubv10012393m.g, Carubv10017996m.g, Carubv10019621m.g, Carubv10018818m.g, Carubv10025390m.g, Carubv10023323m.g, Carubv10001248m.g, Carubv10005698m.g, Carubv10019844m.g, Carubv10024148m.g, Carubv10016486m.g, Carubv10028133m.g, Carubv10028397m.g, Carubv10013529m.g, Carubv10001129m.g, Carubv10026532m.g, Carubv10022351m.g, Carubv10015715m.g, Carubv10020882m.g, Carubv10024787m.g, Carubv10006476m.g, Carubv10000754m.g, Carubv10006501m.g,
Carubv10015446m.g, Carubv10013514m.g, Carubv10004723m.g, Carubv10012495m.g, Carubv10002887m.g, Carubv10003722m.g, Carubv10027334m.g, Carubv10020612m.g, Carubv10002664m.g, Carubv10007328m.g, Carubv10009258m.g, Carubv10000210m.g, Carubv10016878m.g, Carubv10025529m.g, Carubv10021589m.g, Carubv10001670m.g, Carubv10023165m.g, Carubv10021696m.g, Carubv10021240m.g, Carubv10002573m.g, Carubv10007974m.g, Carubv10016432m.g, Carubv10013384m.g, Carubv10012706m.g, Carubv10008903m.g,
Carubv10016736m.g, Carubv10011146m.g, Carubv10006090m.g, Carubv10021498m.g, Carubv10008708m.g, Carubv10027836m.g, Carubv10005312m.g, Carubv10010822m.g, Carubv10012634m.g, Carubv10007002m.g, Carubv10024340m.g, Carubv10024393m.g, Carubv10021729m.g, Carubv10005388m.g, Carubv10025141m.g, Carubv10004027m.g, Carubv10020532m.g, Carubv10015433m.g, Carubv10002871m.g, Carubv10002423m.g, Carubv10009376m.g, Carubv10019243m.g, Carubv10015932m.g, Carubv10011520m.g, Carubv10025481m.g,
Carubv10027933m.g, Carubv10015293m.g, Carubv10019749m.g, Carubv10027887m.g, Carubv10013470m.g, Carubv10000468m.g, Carubv10018444m.g, Carubv10027695m.g, Carubv10014742m.g, Carubv10002033m.g, Carubv10023955m.g, Carubv10021711m.g, Carubv10003306m.g, Carubv10003141m.g, Carubv10022777m.g, Carubv10021508m.g, Carubv10004268m.g, Carubv10007304m.g, Carubv10018486m.g, Carubv10018744m.g, Carubv10002026m.g, Carubv10001567m.g, Carubv10013461m.g, Carubv10006932m.g, Carubv10011702m.g,
Carubv10015067m.g, Carubv10011709m.g, Carubv10021221m.g, Carubv10007780m.g, Carubv10007859m.g, Carubv10007397m.g, Carubv10012970m.g, Carubv10017183m.g, Carubv10007144m.g, Carubv10013089m.g, Carubv10005860m.g, Carubv10010157m.g, Carubv10024368m.g, Carubv10023375m.g, Carubv10018528m.g, Carubv10026856m.g, Carubv10000273m.g, Carubv10025151m.g, Carubv10021254m.g, Carubv10027137m.g, Carubv10021679m.g, Carubv10023166m.g, Carubv10012501m.g, Carubv10023111m.g, Carubv10016359m.g,
Carubv10004202m.g, Carubv10018311m.g, Carubv10009292m.g, Carubv10015634m.g, Carubv10021443m.g, Carubv10013771m.g, Carubv10021191m.g, Carubv10008103m.g, Carubv10027794m.g, Carubv10008680m.g, Carubv10019318m.g, Carubv10012013m.g, Carubv10008867m.g, Carubv10020786m.g, Carubv10007142m.g, Carubv10021389m.g, Carubv10009752m.g, Carubv10023716m.g, Carubv10023074m.g, Carubv10016995m.g, Carubv10013047m.g, Carubv10009839m.g, Carubv10015578m.g, Carubv10020792m.g, Carubv10022654m.g,
Carubv10010983m.g, Carubv10017516m.g, Carubv10015443m.g, Carubv10005102m.g, Carubv10015160m.g, Carubv10020052m.g, Carubv10001000m.g, Carubv10010263m.g, Carubv10023250m.g, Carubv10012907m.g, Carubv10022019m.g, Carubv10017899m.g, Carubv10013787m.g, Carubv10023770m.g, Carubv10025264m.g, Carubv10013475m.g, Carubv10013821m.g, Carubv10011837m.g, Carubv10011266m.g, Carubv10012078m.g, Carubv10017423m.g, Carubv10010490m.g, Carubv10011253m.g, Carubv10025927m.g, Carubv10012548m.g,
Carubv10025804m.g, Carubv10009239m.g, Carubv10025030m.g, Carubv10000656m.g, Carubv10014712m.g, Carubv10017168m.g, Carubv10006243m.g, Carubv10022164m.g, Carubv10021209m.g, Carubv10003613m.g, Carubv10012800m.g, Carubv10017859m.g, Carubv10018720m.g, Carubv10021879m.g, Carubv10016769m.g, Carubv10027709m.g, Carubv10021777m.g, Carubv10019400m.g, Carubv10013948m.g, Carubv10014232m.g, Carubv10015402m.g, Carubv10013102m.g, Carubv10002071m.g, Carubv10013877m.g, Carubv10004309m.g,
Carubv10025568m.g, Carubv10006156m.g, Carubv10003796m.g, Carubv10003492m.g, Carubv10021693m.g, Carubv10020698m.g, Carubv10013819m.g, Carubv10023567m.g, Carubv10006328m.g, Carubv10009005m.g, Carubv10027840m.g, Carubv10020466m.g, Carubv10011664m.g, Carubv10022905m.g, Carubv10006953m.g, Carubv10017607m.g, Carubv10016890m.g, Carubv10021024m.g, Carubv10021667m.g, Carubv10025133m.g, Carubv10000543m.g, Carubv10010134m.g, Carubv10023233m.g, Carubv10015186m.g, Carubv10028496m.g,
Carubv10009133m.g, Carubv10027335m.g, Carubv10022275m.g, Carubv10011486m.g, Carubv10028144m.g, Carubv10011653m.g, Carubv10016534m.g, Carubv10024773m.g, Carubv10006170m.g, Carubv10006058m.g, Carubv10006596m.g, Carubv10024564m.g, Carubv10019062m.g, Carubv10005751m.g, Carubv10025029m.g, Carubv10023463m.g, Carubv10006086m.g, Carubv10015309m.g, Carubv10013586m.g, Carubv10005222m.g, Carubv10006826m.g, Carubv10025018m.g, Carubv10021407m.g, Carubv10002611m.g, Carubv10008310m.g,
Carubv10027398m.g, Carubv10002599m.g, Carubv10025781m.g, Carubv10005161m.g, Carubv10002151m.g, Carubv10012743m.g, Carubv10028274m.g, Carubv10007386m.g, Carubv10010416m.g, Carubv10020083m.g, Carubv10001791m.g, Carubv10007478m.g, Carubv10013943m.g, Carubv10004643m.g, Carubv10021381m.g, Carubv10015554m.g, Carubv10016429m.g, Carubv10021431m.g, Carubv10025115m.g, Carubv10001051m.g, Carubv10011577m.g, Carubv10026530m.g, Carubv10007548m.g, Carubv10024917m.g, Carubv10009766m.g,
Carubv10012490m.g, Carubv10026400m.g, Carubv10021511m.g, Carubv10007807m.g, Carubv10007315m.g, Carubv10016915m.g, Carubv10001470m.g, Carubv10002767m.g, Carubv10016667m.g, Carubv10026277m.g, Carubv10007752m.g, Carubv10015546m.g, Carubv10016657m.g, Carubv10003085m.g, Carubv10014030m.g, Carubv10022223m.g, Carubv10003577m.g, Carubv10000047m.g, Carubv10005905m.g, Carubv10014572m.g, Carubv10011739m.g, Carubv10000300m.g, Carubv10010911m.g, Carubv10018162m.g, Carubv10011305m.g,
Carubv10015612m.g, Carubv10017987m.g, Carubv10027539m.g, Carubv10002044m.g, Carubv10012434m.g, Carubv10027215m.g
